KBase model GCF_001507665.1: D-Glutamine and D-glutamate metabolism
Organism: Deinococcus actinosclerus
3 reactions and 3 genes.
The model file names no subsystems; reactions are grouped by the subsystem or pathway that their identifiers have in BiGG, VMH, KEGG or MetaCyc, so a group may be only a fragment of its pathway.

1. UDP-N-acetylmuramate:L-alanine ligase (ADP-forming), EC 6.3.2.8
   ATP + L-Alanine + UDP-MurNAc → ADP + Phosphate + H+ + UDP-N-acetylmuramoyl-L-alanine  (cytosol)
   Genes: AUC44_RS09700
   KEGG R03193

2. UDP-N-acetylmuramoyl-L-alanine:D-glutamate ligase(ADP-forming), EC 6.3.2.9
   ATP + D-Glutamate + UDP-N-acetylmuramoyl-L-alanine → ADP + Phosphate + H+ + UDP-N-acetylmuramoyl-L-alanyl-D-glutamate  (cytosol)
   Genes: AUC44_RS05690
   KEGG R02783

3. glutamate racemase, EC 5.1.1.3
   L-Glutamate ⇌ D-Glutamate  (cytosol)
   Genes: AUC44_RS01705
   KEGG R00260

Genes: AUC44_RS09700, AUC44_RS05690, AUC44_RS01705